Target: NFS1
Organism: Homo sapiens
Evidence: text mining, prediction, high-throughput screens or automatic expansion of pathway diagrams; not curated as such by hand
Identifier: Q9Y697
Protein name: Cysteine desulfurase

Text-mined or predicted regulation:
1. Transcription factors without a cited paper, each regulates transcription of NFS1: CEBPA, CTCF, ETS1, FOXA1, HNF4A, TFAP2C [PAZAR, DoRothEA confidence D]; GABPA, NRF1, ZNF274 [ENCODE-proximal]; NR2C2 [ReMap, DoRothEA confidence D]; TP53 [IntAct, DoRothEA confidence D]